Pathway: Fatty acid biosynthesis - Phenylobacterium sp. NIBR 498073
KEGG pathway phey00061
Organism: Phenylobacterium sp. NIBR 498073 (Prokaryotes > Bacteria > Alphaproteobacteria > Phenylobacterium)
Derived from the reference map by orthology, which does not show that the pathway is active here.
Only part of this genome's gene assignments is listed here.
Class: Metabolism > Lipid metabolism

[Fatty acid biosynthesis, elongation (module M00083, complete in this genome)]
Step 1: Acetyl-[acyl-carrier protein] + Malonyl-[acyl-carrier protein] => Acetoacetyl-[acp]. Acetyl-[acyl-carrier protein] + Malonyl-[acyl-carrier protein] <=> Acetoacetyl-[acp] + CO2 + Acyl-carrier protein (R04355, EC 2.3.1.179, 2.3.1.41). Catalysed by 3-oxoacyl-[acyl-carrier-protein] synthase I: fabB (O4N75_00250); 3-oxoacyl-[acyl-carrier-protein] synthase II: fabF (O4N75_11690), fabF (O4N75_19150).
Step 2: Acetoacetyl-[acp] <=> (3R)-3-Hydroxybutanoyl-[acyl-carrier protein]. Reaction R04533.
Step 3: (3R)-3-Hydroxybutanoyl-[acyl-carrier protein] <=> But-2-enoyl-[acyl-carrier protein]. (3R)-3-Hydroxybutanoyl-[acyl-carrier protein] <=> But-2-enoyl-[acyl-carrier protein] + H2O (R04428, EC 4.2.1.59). Catalysed by 3-hydroxyacyl-[acyl-carrier protein] dehydratase / trans-2-decenoyl-[acyl-carrier protein] isomerase: fabA (O4N75_00255), fabA (O4N75_18000); 3-hydroxyacyl-[acyl-carrier-protein] dehydratase: fabZ (O4N75_13075).
Step 4: But-2-enoyl-[acyl-carrier protein] <=> Butyryl-[acp]. Reaction R04429 or R04430.
Step 5: Butyryl-[acp] + Malonyl-[acyl-carrier protein] => 3-Oxohexanoyl-[acp]. Butyryl-[acp] + Malonyl-[acyl-carrier protein] <=> 3-Oxohexanoyl-[acp] + CO2 + Acyl-carrier protein (R04952, EC 2.3.1.179, 2.3.1.41). Catalysed by 3-oxoacyl-[acyl-carrier-protein] synthase I: fabB; 3-oxoacyl-[acyl-carrier-protein] synthase II: fabF.
Step 6: 3-Oxohexanoyl-[acp] <=> (3R)-3-Hydroxyhexanoyl-[acyl-carrier protein]. Reaction R04953.
Step 7: (3R)-3-Hydroxyhexanoyl-[acyl-carrier protein] <=> trans-Hex-2-enoyl-[acp]. (3R)-3-Hydroxyhexanoyl-[acyl-carrier protein] <=> trans-Hex-2-enoyl-[acp] + H2O (R04954, EC 4.2.1.59). Catalysed by 3-hydroxyacyl-[acyl-carrier protein] dehydratase / trans-2-decenoyl-[acyl-carrier protein] isomerase: fabA; 3-hydroxyacyl-[acyl-carrier-protein] dehydratase: fabZ.
Step 8: trans-Hex-2-enoyl-[acp] <=> Hexanoyl-[acp]. Reaction R04955 or R04956.
Step 9: Hexanoyl-[acp] + Malonyl-[acyl-carrier protein] => 3-Oxooctanoyl-[acp]. Hexanoyl-[acp] + Malonyl-[acyl-carrier protein] <=> 3-Oxooctanoyl-[acp] + CO2 + Acyl-carrier protein (R04957, EC 2.3.1.179, 2.3.1.41). Catalysed by 3-oxoacyl-[acyl-carrier-protein] synthase I: fabB; 3-oxoacyl-[acyl-carrier-protein] synthase II: fabF.
Step 10: 3-Oxooctanoyl-[acp] <=> (3R)-3-Hydroxyoctanoyl-[acyl-carrier protein]. Reaction R04536.
Step 11: (3R)-3-Hydroxyoctanoyl-[acyl-carrier protein] <=> trans-Oct-2-enoyl-[acp]. (3R)-3-Hydroxyoctanoyl-[acyl-carrier protein] <=> trans-Oct-2-enoyl-[acp] + H2O (R04537, EC 4.2.1.59). Catalysed by 3-hydroxyacyl-[acyl-carrier protein] dehydratase / trans-2-decenoyl-[acyl-carrier protein] isomerase: fabA; 3-hydroxyacyl-[acyl-carrier-protein] dehydratase: fabZ.
Step 12: trans-Oct-2-enoyl-[acp] <=> Octanoyl-[acp]. Reaction R04958 or R04959.
Step 13: Octanoyl-[acp] + Malonyl-[acyl-carrier protein] => 3-Oxodecanoyl-[acp]. Octanoyl-[acp] + Malonyl-[acyl-carrier protein] <=> 3-Oxodecanoyl-[acp] + CO2 + Acyl-carrier protein (R04960, EC 2.3.1.179, 2.3.1.41). Catalysed by 3-oxoacyl-[acyl-carrier-protein] synthase I: fabB; 3-oxoacyl-[acyl-carrier-protein] synthase II: fabF.
Step 14: 3-Oxodecanoyl-[acp] <=> (3R)-3-Hydroxydecanoyl-[acyl-carrier protein]. Reaction R04534.
Step 15: (3R)-3-Hydroxydecanoyl-[acyl-carrier protein] <=> trans-Dec-2-enoyl-[acp]. (3R)-3-Hydroxydecanoyl-[acyl-carrier protein] <=> trans-Dec-2-enoyl-[acp] + H2O (R04535, EC 4.2.1.59). Catalysed by 3-hydroxyacyl-[acyl-carrier protein] dehydratase / trans-2-decenoyl-[acyl-carrier protein] isomerase: fabA; 3-hydroxyacyl-[acyl-carrier-protein] dehydratase: fabZ.
Step 16: trans-Dec-2-enoyl-[acp] <=> Decanoyl-[acp]. Reaction R04961 or R04962.
Step 17: Decanoyl-[acp] + Malonyl-[acyl-carrier protein] => 3-Oxododecanoyl-[acp]. Decanoyl-[acp] + Malonyl-[acyl-carrier protein] <=> 3-Oxododecanoyl-[acp] + CO2 + Acyl-carrier protein (R04963, EC 2.3.1.179, 2.3.1.41). Catalysed by 3-oxoacyl-[acyl-carrier-protein] synthase I: fabB; 3-oxoacyl-[acyl-carrier-protein] synthase II: fabF.
Step 18: 3-Oxododecanoyl-[acp] <=> (3R)-3-Hydroxydodecanoyl-[acyl-carrier protein]. Reaction R04964.
Step 19: (3R)-3-Hydroxydodecanoyl-[acyl-carrier protein] <=> trans-Dodec-2-enoyl-[acp]. (3R)-3-Hydroxydodecanoyl-[acyl-carrier protein] <=> trans-Dodec-2-enoyl-[acp] + H2O (R04965, EC 4.2.1.59). Catalysed by 3-hydroxyacyl-[acyl-carrier protein] dehydratase / trans-2-decenoyl-[acyl-carrier protein] isomerase: fabA; 3-hydroxyacyl-[acyl-carrier-protein] dehydratase: fabZ.
Step 20: trans-Dodec-2-enoyl-[acp] <=> Dodecanoyl-[acyl-carrier protein]. Reaction R04724 or R04725.
Step 21: Dodecanoyl-[acyl-carrier protein] + Malonyl-[acyl-carrier protein] => 3-Oxotetradecanoyl-[acp]. Dodecanoyl-[acyl-carrier protein] + Malonyl-[acyl-carrier protein] <=> 3-Oxotetradecanoyl-[acp] + CO2 + Acyl-carrier protein (R04726, EC 2.3.1.179, 2.3.1.41). Catalysed by 3-oxoacyl-[acyl-carrier-protein] synthase I: fabB; 3-oxoacyl-[acyl-carrier-protein] synthase II: fabF.
Step 22: 3-Oxotetradecanoyl-[acp] <=> (3R)-3-Hydroxytetradecanoyl-[acyl-carrier protein]. Reaction R04566.
Step 23: (3R)-3-Hydroxytetradecanoyl-[acyl-carrier protein] <=> trans-Tetradec-2-enoyl-[acp]. (3R)-3-Hydroxytetradecanoyl-[acyl-carrier protein] <=> trans-Tetradec-2-enoyl-[acp] + H2O (R04568, EC 4.2.1.59). Catalysed by 3-hydroxyacyl-[acyl-carrier protein] dehydratase / trans-2-decenoyl-[acyl-carrier protein] isomerase: fabA; 3-hydroxyacyl-[acyl-carrier-protein] dehydratase: fabZ.
Step 24: trans-Tetradec-2-enoyl-[acp] <=> Tetradecanoyl-[acp]. Reaction R04966 or R04967.
Step 25: Tetradecanoyl-[acp] + Malonyl-[acyl-carrier protein] => 3-Oxohexadecanoyl-[acp]. Tetradecanoyl-[acp] + Malonyl-[acyl-carrier protein] <=> 3-Oxohexadecanoyl-[acp] + CO2 + Acyl-carrier protein (R04968, EC 2.3.1.179, 2.3.1.41). Catalysed by 3-oxoacyl-[acyl-carrier-protein] synthase I: fabB; 3-oxoacyl-[acyl-carrier-protein] synthase II: fabF.
Step 26: 3-Oxohexadecanoyl-[acp] <=> (3R)-3-Hydroxypalmitoyl-[acyl-carrier protein]. Reaction R04543.
Step 27: (3R)-3-Hydroxypalmitoyl-[acyl-carrier protein] <=> trans-Hexadec-2-enoyl-[acp]. (3R)-3-Hydroxypalmitoyl-[acyl-carrier protein] <=> trans-Hexadec-2-enoyl-[acp] + H2O (R04544, EC 4.2.1.59). Catalysed by 3-hydroxyacyl-[acyl-carrier protein] dehydratase / trans-2-decenoyl-[acyl-carrier protein] isomerase: fabA; 3-hydroxyacyl-[acyl-carrier-protein] dehydratase: fabZ.
Step 28: trans-Hexadec-2-enoyl-[acp] <=> Hexadecanoyl-[acp]. Reaction R04969 or R04970.

[Further reactions]
Acetyl-CoA <=> Malonyl-CoA. ATP + Acetyl-CoA + HCO3- <=> ADP + Orthophosphate + Malonyl-CoA (R00742, EC 6.4.1.2). Catalysed by acetyl-CoA carboxylase, biotin carboxylase subunit: accC (O4N75_13650); acetyl-CoA carboxylase carboxyl transferase subunit beta: accD (O4N75_02280); acetyl-CoA carboxylase biotin carboxyl carrier protein: accB (O4N75_13645).
Malonyl-CoA => Malonyl-[acyl-carrier protein]. Malonyl-CoA + Acyl-carrier protein <=> CoA + Malonyl-[acyl-carrier protein] (R01626, EC 2.3.1.39). Catalysed by [acyl-carrier-protein] S-malonyltransferase: fabD (O4N75_11675).
Acyl-[acyl-carrier protein] + Malonyl-[acyl-carrier protein] => 3-Oxoacyl-[acyl-carrier protein]. Acyl-[acyl-carrier protein] + Malonyl-[acyl-carrier protein] <=> 3-Oxoacyl-[acyl-carrier protein] + CO2 + Acyl-carrier protein (R02768, EC 2.3.1.179, 2.3.1.41). Catalysed by 3-oxoacyl-[acyl-carrier-protein] synthase I: fabB; 3-oxoacyl-[acyl-carrier-protein] synthase II: fabF.
(3R)-3-Hydroxyacyl-[acyl-carrier protein] <=> trans-2,3-Dehydroacyl-[acyl-carrier protein]. (3R)-3-Hydroxyacyl-[acyl-carrier protein] <=> trans-2,3-Dehydroacyl-[acyl-carrier protein] + H2O (R10208, EC 4.2.1.59). Catalysed by 3-hydroxyacyl-[acyl-carrier protein] dehydratase / trans-2-decenoyl-[acyl-carrier protein] isomerase: fabA; 3-hydroxyacyl-[acyl-carrier-protein] dehydratase: fabZ.
Hexadecanoyl-[acp] + Malonyl-[acyl-carrier protein] => 3-Oxostearoyl-[acp]. Hexadecanoyl-[acp] + Malonyl-[acyl-carrier protein] <=> 3-Oxostearoyl-[acp] + Acyl-carrier protein + CO2 (R07762, EC 2.3.1.179, 2.3.1.41). Catalysed by 3-oxoacyl-[acyl-carrier-protein] synthase I: fabB; 3-oxoacyl-[acyl-carrier-protein] synthase II: fabF.
(3R)-3-Hydroxyoctadecanoyl-[acyl-carrier protein] <=> (2E)-Octadecenoyl-[acp]. (3R)-3-Hydroxyoctadecanoyl-[acyl-carrier protein] <=> (2E)-Octadecenoyl-[acp] + H2O (R07764, EC 2.3.1.-, 4.2.1.-). Catalysed by 3-hydroxyacyl-[acyl-carrier-protein] dehydratase: fabZ.
trans-Dec-2-enoyl-[acp] <=> cis-Dec-3-enoyl-[acp] (R07639, EC 5.3.3.14). Catalysed by 3-hydroxyacyl-[acyl-carrier protein] dehydratase / trans-2-decenoyl-[acyl-carrier protein] isomerase: fabA.

[Modules complete in this genome]
Fatty acid biosynthesis, elongation (M00083)
